One subsystem of EMBL GEMs Nitratiruptor tergarcus DSM 16512, a genome-scale metabolic model of Nitratiruptor tergarcus DSM 16512: 6 reactions and 3 genes.
The model file names no subsystems; reactions are grouped by the subsystem or pathway that their identifiers have in BiGG, VMH, KEGG or MetaCyc, so a group may be only a fragment of its pathway.

- L-Lysine + O2 -> CO2 + H+ + H2O + 5-Aminopentanamide in the cytosol. Lysine oxygenase (EC 1.13.12.2), no gene assigned.
- H2O + 5-Aminopentanamide -> 5-Aminopentanoate + Ammonia in the cytosol. APENTAMAH (EC 3.5.1.30), encoded by WP_084274976.1.
- 2-Oxoglutarate + 5-Aminopentanoate <-> L-Glutamate + 5-Oxopentanoate in the cytosol. 5-aminopentanoate:2-oxoglutarate aminotransferase (EC 2.6.1.48), no gene assigned.
- H2O + Nicotinamide adenine dinucleotide + 5-Oxopentanoate -> 2 H+ + Nicotinamide adenine dinucleotide - reduced + Glutarate in the cytosol. Glutarate-semialdehyde:NAD+ oxidoreductase (EC 1.2.1.20), encoded by WP_084274636.1.
- ATP + Coenzyme A + Glutarate -> ADP + Phosphate + Glutaryl-CoA in the cytosol. Glutaryl-CoA synthetase (EC 6.2.1.6), encoded by WP_084275832.1.
- Flavin adenine dinucleotide oxidized + H+ + Glutaryl-CoA -> Crotonoyl-CoA + CO2 + Flavin adenine dinucleotide reduced in the cytosol. Glutaryl-CoA dehydrogenase (citosol) (EC 1.3.99.7), no gene assigned.

Subsystem: Lysine metabolism